beta-Alanine metabolism - Drosophila hydei
KEGG pathway dhe00410
Organism: Drosophila hydei (Eukaryotes > Animals > Insects > Diptera)
Genes are placed on KEGG's reference pathway by orthology. The organism may not use every step.
Class: Metabolism > Metabolism of other amino acids

[Malonate semialdehyde pathway, propanoyl-CoA => acetyl-CoA (module M00013, complete in this genome)]
(1) Propanoyl-CoA <=> Propenoyl-CoA. Electron-transferring flavoprotein + Propanoyl-CoA <=> Reduced electron-transferring flavoprotein + Propenoyl-CoA (R04432, EC 1.3.8.1). Catalysed by butyryl-CoA dehydrogenase: Arc42 (111596695), 111604576. Alternatively: Propanoyl-CoA + Oxygen <=> Propenoyl-CoA + Hydrogen peroxide (R12356, EC 1.3.3.6). Catalysed by acyl-CoA oxidase: Acox3 (111592060), 111592551, Acox57D-p (111593575), 111593576, Acox57D-d (111593583), 111602421, ACOX1 (111605353).
(2) Propenoyl-CoA <=> 3-Hydroxypropionyl-CoA. 3-Hydroxypropionyl-CoA <=> Propenoyl-CoA + H2O (R03045, EC 4.2.1.17). Catalysed by enoyl-CoA hydratase: Echs1 (111595530); enoyl-CoA hydratase / long-chain 3-hydroxyacyl-CoA dehydrogenase: Mtpalpha (111603880).
(3) 3-Hydroxypropionyl-CoA <=> 3-Hydroxypropanoate. 3-Hydroxypropanoate + CoA <=> 3-Hydroxypropionyl-CoA + H2O (R03158, EC 3.1.2.4). Catalysed by 3-hydroxyisobutyryl-CoA hydrolase: Hibch (111594967).
(4) 3-Hydroxypropanoate <=> 3-Oxopropanoate. 3-Hydroxypropanoate + NAD+ <=> 3-Oxopropanoate + NADH + H+ (R01608, EC 1.1.1.59). Catalysed by 3-hydroxyisobutyrate/3-hydroxypropionate dehydrogenase: 111604074.
(5) 3-Oxopropanoate => Acetyl-CoA. 3-Oxopropanoate + CoA + NAD+ <=> Acetyl-CoA + CO2 + NADH + H+ (R00705, EC 1.2.1.18, 1.2.1.27). Catalysed by malonate-semialdehyde dehydrogenase (acetylating) / methylmalonate-semialdehyde dehydrogenase: 111593651. Alternatively: 3-Oxopropanoate + CoA + NADP+ <=> Acetyl-CoA + CO2 + NADPH + H+ (R00706, EC 1.2.1.18). Catalysed by malonate-semialdehyde dehydrogenase (acetylating) / methylmalonate-semialdehyde dehydrogenase: 111593651.

[Pyrimidine degradation, uracil => beta-alanine, thymine => 3-aminoisobutanoate (module M00046, complete in this genome)]
(1) Uracil <=> 5,6-Dihydrouracil. 5,6-Dihydrouracil + NADP+ <=> Uracil + NADPH + H+ (R00978, EC 1.3.1.2). Catalysed by dihydropyrimidine dehydrogenase (NADP+): su(r) (111603165).
(2) 5,6-Dihydrouracil <=> 3-Ureidopropionate. 5,6-Dihydrouracil + H2O <=> 3-Ureidopropionate (R02269, EC 3.5.2.2). Catalysed by dihydropyrimidinase: 111594314, 111598519.
(3) 3-Ureidopropionate <=> beta-Alanine. 3-Ureidopropionate + H2O <=> beta-Alanine + CO2 + Ammonia (R00905, EC 3.5.1.6). Catalysed by beta-ureidopropionase: 111605235.
(4) New starting compound: Thymine => (R)-5,6-Dihydrothymine. (R)-5,6-Dihydrothymine + NADP+ <=> Thymine + NADPH + H+ (R01415, EC 1.3.1.2). Catalysed by dihydropyrimidine dehydrogenase (NADP+): su(r).
(5) (R)-5,6-Dihydrothymine => (R)-3-Ureidoisobutyrate. (R)-5,6-Dihydrothymine + H2O <=> (R)-3-Ureidoisobutyrate (R03055, EC 3.5.2.2). Catalysed by dihydropyrimidinase: 111594314, 111598519.
(6) (R)-3-Ureidoisobutyrate => (R)-3-Amino-2-methylpropanoate. (R)-3-Ureidoisobutyrate + H2O <=> (R)-3-Amino-2-methylpropanoate + CO2 + Ammonia (R04666, EC 3.5.1.6). Catalysed by beta-ureidopropionase: 111605235.

[Further reactions]
beta-Alanine <=> 3-Oxopropanoate. beta-Alanine + 2-Oxoglutarate <=> 3-Oxopropanoate + L-Glutamate (R00908, EC 2.6.1.19). Catalysed by 4-aminobutyrate aminotransferase / (S)-3-amino-2-methylpropionate transaminase: Gabat (111604296).
Carnosine => beta-Alanine + L-Histidine. Carnosine + H2O <=> beta-Alanine + L-Histidine (R01166, EC 3.4.13.18). Catalysed by cytosolic nonspecific dipeptidase: 111599124, 111600877, 115483170, 115483411.
L-Aspartate => beta-Alanine. L-Aspartate <=> beta-Alanine + CO2 (R00489, EC 4.1.1.11, 4.1.1.15). Catalysed by glutamate decarboxylase: Gad1 (111597478); sulfinoalanine decarboxylase / aspartate 1-decarboxylase: black (111594663), 111605686.
Spermine => Spermidine + 3-Aminopropanal. Spermine + Oxygen + H2O <=> Spermidine + 3-Aminopropanal + Hydrogen peroxide (R09076, EC 1.5.3.16). Catalysed by spermine oxidase: 111601118, 111601119, 111604829, 111605232.
3-Aminopropanal => beta-Alanine. 3-Aminopropanal + NAD+ + H2O <=> beta-Alanine + NADH + H+ (R00904, EC 1.2.1.3). Catalysed by aldehyde dehydrogenase (NAD+): 111597763, Aldh (111600362), 111605487; aldehyde dehydrogenase family 7 member A1: Aldh7A1 (111604532).
4-Aminobutyraldehyde => 4-Aminobutanoate. 4-Aminobutyraldehyde + NAD+ + H2O <=> 4-Aminobutanoate + NADH + H+ (R02549, EC 1.2.1.3). Catalysed by aldehyde dehydrogenase (NAD+): 111597763, Aldh, 111605487; aldehyde dehydrogenase family 7 member A1: Aldh7A1.

[Compounds on the reference map, across all species]
Acetyl-CoA; L-Aspartate; Malonyl-CoA; beta-Alanine; Propanoyl-CoA; Uracil; L-Histidine; 3-Oxopropanoate; Spermidine; 4-Aminobutanoate; Malonate; Carnosine; 5,6-Dihydrouracil; 4-Aminobutyraldehyde; Spermine; Propynoate; Pantothenate; Propenoyl-CoA; 1,3-Diaminopropane; 3-Hydroxypropanoate; N-Acetyl-beta-alanine; beta-Alanyl-N(pi)-methyl-L-histidine; beta-Alanyl-CoA; 3-Ureidopropionate; D-4'-Phosphopantothenate; Quinolinate; beta-Alanyl-L-arginine; beta-Alanyl-L-lysine; 3-Aminopropanal; 3-Hydroxypropionyl-CoA; beta-Nitropropanoate; 3-Aminopropiononitrile

[Modules complete in this genome]
Pyrimidine degradation, uracil => beta-alanine, thymine => 3-aminoisobutanoate (M00046)
Malonate semialdehyde pathway, propanoyl-CoA => acetyl-CoA (M00013)

[Related pathways]
Fatty acid biosynthesis; Pyrimidine metabolism; Alanine, aspartate and glutamate metabolism; Arginine and proline metabolism; Propanoate metabolism; Pantothenate and CoA biosynthesis
